Organism: Agrococcus sediminis. Proteins placed by automatic annotation (unreviewed entries).

Other members. Genes: FQ330_11760 (A0A5M8Q4P1)

Pathway: alginate biosynthesis (glycan biosynthesis) in Agrococcus sediminis.
